EMBL GEMs Marinobacterium georgiense DSM 11526: Histidine metabolism
Organism: Marinobacterium georgiense DSM 11526
11 reactions and 11 genes.
The model file names no subsystems; reactions are grouped by the subsystem or pathway that their identifiers have in BiGG, VMH, KEGG or MetaCyc, so a group may be only a fragment of its pathway.

- Allantoate + H2O <=> (-)-Ureidoglycolate + Urea in the cytosol. Allantoate amidinohydrolase  reversible (EC 3.5.3.4), no gene assigned.
- ATP + Alpha-D-Ribose 5-phosphate <=> AMP + H+ + 5-Phospho-alpha-D-ribose 1-diphosphate in the cytosol. Phosphoribosylpyrophosphate synthetase (EC 2.7.6.1), encoded by WP_091821548.1 or WP_091827255.1.
- ATP + 5-Phospho-alpha-D-ribose 1-diphosphate => Diphosphate + 1-(5-Phosphoribosyl)-ATP in the cytosol. ATP phosphoribosyltransferase (EC 2.4.2.17), encoded by WP_091821704.1.
- H2O + 1-(5-Phosphoribosyl)-ATP => H+ + Diphosphate + 1-(5-Phosphoribosyl)-AMP in the cytosol. Phosphoribosyl-ATP pyrophosphatase (EC 3.6.1.31), encoded by WP_091827462.1.
- H2O + 1-(5-Phosphoribosyl)-AMP => 1-(5-Phosphoribosyl)-5-[(5-phosphoribosylamino)methylideneamino]imidazole-4-carboxamide in the cytosol. Phosphoribosyl-AMP cyclohydrolase (EC 3.5.4.19), encoded by WP_091827463.1.
- 1-(5-Phosphoribosyl)-5-[(5-phosphoribosylamino)methylideneamino]imidazole-4-carboxamide <=> 5-[(5-phospho-1-deoxyribulos-1-ylamino)methylideneamino]-1-(5-phosphoribosyl)imidazole-4-carboxamide in the cytosol. 1-(5-phosphoribosyl)-5-[(5-phosphoribosylamino)methylideneamino)imidazole-4-carboxamide isomerase (EC 5.3.1.16), encoded by WP_091827488.1.
- L-Glutamine + 5-[(5-phospho-1-deoxyribulos-1-ylamino)methylideneamino]-1-(5-phosphoribosyl)imidazole-4-carboxamide => 5-Amino-1-(5-Phospho-D-ribosyl)imidazole-4-carboxamide + D-erythro-1-(Imidazol-4-yl)glycerol 3-phosphate + L-Glutamate + H+ in the cytosol. Imidazole-glycerol-3-phosphate synthase (EC 4.1.3.-), encoded by WP_091827487.1 and WP_091827489.1.
- D-erythro-1-(Imidazol-4-yl)glycerol 3-phosphate => H2O + 3-(Imidazol-4-yl)-2-oxopropyl phosphate in the cytosol. Imidazoleglycerol-phosphate dehydratase (EC 4.2.1.19), encoded by WP_091827547.1.
- L-Glutamate + 3-(Imidazol-4-yl)-2-oxopropyl phosphate => 2-Oxoglutarate + L-Histidinol phosphate in the cytosol. Histidinol-phosphate transaminase (EC 2.6.1.9), encoded by WP_091823324.1.
- H2O + L-Histidinol phosphate => L-Histidinol + Phosphate in the cytosol. Histidinol-phosphatase (EC 3.1.3.15), no gene assigned.
- H2O + L-Histidinol + 2 NAD+ => 3 H+ + L-Histidine + 2 NADH in the cytosol. Histidinol dehydrogenase (EC 1.1.1.23), encoded by WP_091821701.1.

Genes: WP_091821704.1, WP_091821701.1, WP_091823324.1, WP_091827487.1, WP_091827489.1, WP_091827547.1, WP_091827463.1, WP_091827462.1, WP_091827488.1, WP_091821548.1, WP_091827255.1